Pathway: Arabinogalactan biosynthesis - Mycobacterium - Pandoraea sputorum
KEGG pathway pspu00572
Organism: Pandoraea sputorum (Prokaryotes > Bacteria > Betaproteobacteria > Pandoraea)
Genes are placed on KEGG's reference pathway by orthology. The organism may not use every step.
Only part of this genome's gene assignments is listed here.
Class: Metabolism > Glycan biosynthesis and metabolism

[Reactions]
Decaprenol phosphate + UDP-N-acetyl-D-glucosamine => GlcNAc-pyrophosphoryldecaprenol. UDP-N-acetyl-D-glucosamine + Decaprenol phosphate <=> UMP + GlcNAc-pyrophosphoryldecaprenol (R12075, EC 2.7.8.35). Catalysed by UDP-GlcNAc:undecaprenyl-phosphate/decaprenyl-phosphate GlcNAc-1-phosphate transferase: NA29_00550.

[Other genes on the map]
NA29_19460: arabinofuranan 3-O-arabinosyltransferase [K16647; EC 2.4.2.47]
